Organism: Diaphorobacter ruginosibacter. Proteins placed by automatic annotation (unreviewed entries).

Sub-pathway: alpha-ribazole from 5,6-dimethylbenzimidazole
Step 1 of 2: nicotinate-nucleotide--dimethylbenzimidazole phosphoribosyltransferase (EC 2.4.2.21). Genes: cobT (H9K76_15900, A0A7G9RKD0)
  5,6-dimethylbenzimidazole + nicotinate beta-D-ribonucleotide = alpha-ribazole 5'-phosphate + nicotinate + H(+) [RHEA:11196]

Pathway: alpha-ribazole biosynthesis (nucleoside biosynthesis) in Diaphorobacter ruginosibacter.
